# Protein modification > cysteine disulfide formation > mitochondrion > sulfhydryl oxidase (ERV1)

Organism: Ananas comosus
Source: MapMan bin assignment (PLAZA 5.0)

Genes assigned to this bin (1):
- Aco003821

Identifier: 18.12.3.1
Parent bin: Protein modification > cysteine disulfide formation > mitochondrion
